Organism: Solanum pennellii
Source: PlantRegMap
Method: promoter scan with the factor's binding motif, no further support

Genes with the motif in their promoter (1316):
Sopen00g001120 Sopen00g001200 Sopen00g001220 Sopen00g001240 Sopen00g001270 Sopen00g001320 Sopen00g001470 Sopen00g001610 Sopen00g001660 Sopen00g001670 Sopen00g001720 Sopen00g001730 Sopen00g001780 Sopen00g001920 Sopen00g001930 Sopen00g001950 Sopen00g002090 Sopen00g002100 Sopen00g002200 Sopen00g002220 Sopen00g002230 Sopen00g002330 Sopen00g002420 Sopen00g002590 Sopen00g002600
Sopen00g002610 Sopen00g002620 Sopen00g002710 Sopen00g002760 Sopen00g002910 Sopen00g002920 Sopen00g002960 Sopen00g002970 Sopen00g003090 Sopen00g003140 Sopen00g003460 Sopen00g003530 Sopen00g003570 Sopen00g003650 Sopen00g003800 Sopen00g003820 Sopen00g003850 Sopen00g003890 Sopen00g004000 Sopen00g004130 Sopen00g004250 Sopen00g004260 Sopen00g004270 Sopen00g004290 Sopen00g004390
Sopen00g004470 Sopen00g004520 Sopen00g004850 Sopen00g004940 Sopen00g004950 Sopen00g004970 Sopen00g005110 Sopen00g005220 Sopen00g005370 Sopen00g005420 Sopen00g005500 Sopen00g005560 Sopen00g005570 Sopen00g005690 Sopen00g005770 Sopen00g005950 Sopen00g005980 Sopen00g006030 Sopen00g006060 Sopen00g006240 Sopen00g006320 Sopen00g006550 Sopen00g006670 Sopen00g006760 Sopen00g006780
Sopen00g006820 Sopen00g006850 Sopen00g006970 Sopen00g007130 Sopen00g007330 Sopen00g007440 Sopen00g007470 Sopen00g007560 Sopen00g007570 Sopen00g007580 Sopen00g007640 Sopen00g007870 Sopen00g007950 Sopen00g008220 Sopen00g008490 Sopen00g008540 Sopen00g008600 Sopen00g008870 Sopen00g009360 Sopen00g009390 Sopen00g009570 Sopen00g009670 Sopen00g010310 Sopen00g010420 Sopen00g010570
Sopen00g010740 Sopen00g010750 Sopen00g010980 Sopen00g011060 Sopen00g011220 Sopen00g011630 Sopen00g011870 Sopen00g012030 Sopen00g012110 Sopen00g012330 Sopen00g012420 Sopen00g012430 Sopen00g012500 Sopen00g012570 Sopen00g012690 Sopen00g012760 Sopen00g012900 Sopen00g013150 Sopen00g013260 Sopen00g013350 Sopen00g013600 Sopen00g013710 Sopen00g013910 Sopen00g014140 Sopen00g014200
Sopen00g014250 Sopen00g014360 Sopen00g014400 Sopen00g014420 Sopen00g014430 Sopen01g002140 Sopen01g002260 Sopen01g002350 Sopen01g002700 Sopen01g003160 Sopen01g003630 Sopen01g006610 Sopen01g006870 Sopen01g006900 Sopen01g007300 Sopen01g008890 Sopen01g009010 Sopen01g009330 Sopen01g009350 Sopen01g009930 Sopen01g010950 Sopen01g011640 Sopen01g011900 Sopen01g012860 Sopen01g013100
Sopen01g013360 Sopen01g013750 Sopen01g013840 Sopen01g013950 Sopen01g014110 Sopen01g014120 Sopen01g014350 Sopen01g014500 Sopen01g014910 Sopen01g015400 Sopen01g015480 Sopen01g015690 Sopen01g015740 Sopen01g015750 Sopen01g016160 Sopen01g016400 Sopen01g016570 Sopen01g016670 Sopen01g016680 Sopen01g016690 Sopen01g017280 Sopen01g017290 Sopen01g017430 Sopen01g018060 Sopen01g018220
Sopen01g018380 Sopen01g018400 Sopen01g018540 Sopen01g018580 Sopen01g018610 Sopen01g018760 Sopen01g018780 Sopen01g019050 Sopen01g019070 Sopen01g019190 Sopen01g019210 Sopen01g019270 Sopen01g019300 Sopen01g019390 Sopen01g019580 Sopen01g019720 Sopen01g019730 Sopen01g019820 Sopen01g019840 Sopen01g019940 Sopen01g019960 Sopen01g019970 Sopen01g020720 Sopen01g020980 Sopen01g021710
Sopen01g021750 Sopen01g022050 Sopen01g022280 Sopen01g022470 Sopen01g022480 Sopen01g022700 Sopen01g023060 Sopen01g023130 Sopen01g023460 Sopen01g023470 Sopen01g023600 Sopen01g023620 Sopen01g024020 Sopen01g025030 Sopen01g025540 Sopen01g025550 Sopen01g025860 Sopen01g026440 Sopen01g027120 Sopen01g027670 Sopen01g027940 Sopen01g028110 Sopen01g028390 Sopen01g028960 Sopen01g029820
Sopen01g030840 Sopen01g034280 Sopen01g035520 Sopen01g035740 Sopen01g036030 Sopen01g036380 Sopen01g037680 Sopen01g037780 Sopen01g038200 Sopen01g038550 Sopen01g039630 Sopen01g040110 Sopen01g040410 Sopen01g040540 Sopen01g041580 Sopen01g041960 Sopen01g042020 Sopen01g042370 Sopen01g042470 Sopen01g042550 Sopen01g042910 Sopen01g043000 Sopen01g043240 Sopen01g043350 Sopen01g046160
Sopen01g046570 Sopen01g046980 Sopen01g046990 Sopen01g048580 Sopen01g048630 Sopen01g049800 Sopen01g050470 Sopen01g051130 Sopen01g051700 Sopen02g001050 Sopen02g001270 Sopen02g001290 Sopen02g001300 Sopen02g001340 Sopen02g001560 Sopen02g001610 Sopen02g001690 Sopen02g001840 Sopen02g002300 Sopen02g002660 Sopen02g002870 Sopen02g002950 Sopen02g003190 Sopen02g003240 Sopen02g003980
Sopen02g004080 Sopen02g004280 Sopen02g004690 Sopen02g004750 Sopen02g004860 Sopen02g004880 Sopen02g004980 Sopen02g005230 Sopen02g005270 Sopen02g005410 Sopen02g005570 Sopen02g005580 Sopen02g005710 Sopen02g005770 Sopen02g005890 Sopen02g006110 Sopen02g006580 Sopen02g007080 Sopen02g007200 Sopen02g007220 Sopen02g007270 Sopen02g007340 Sopen02g007540 Sopen02g007740 Sopen02g008110
Sopen02g008140 Sopen02g008180 Sopen02g008240 Sopen02g008280 Sopen02g008310 Sopen02g008340 Sopen02g008820 Sopen02g008990 Sopen02g009050 Sopen02g009330 Sopen02g009480 Sopen02g009680 Sopen02g009690 Sopen02g009770 Sopen02g009800 Sopen02g009990 Sopen02g010000 Sopen02g010170 Sopen02g010740 Sopen02g011580 Sopen02g011690 Sopen02g012620 Sopen02g013470 Sopen02g018060 Sopen02g018290
Sopen02g019930 Sopen02g020570 Sopen02g022700 Sopen02g022800 Sopen02g023020 Sopen02g023580 Sopen02g024220 Sopen02g025770 Sopen02g025900 Sopen02g026200 Sopen02g026770 Sopen02g027110 Sopen02g028490 Sopen02g029360 Sopen02g029730 Sopen02g030000 Sopen02g030870 Sopen02g031100 Sopen02g033150 Sopen02g033160 Sopen02g033720 Sopen02g033770 Sopen02g034230 Sopen02g034330 Sopen02g034540
Sopen02g034740 Sopen02g035270 Sopen02g035680 Sopen02g035720 Sopen02g035760 Sopen02g037620 Sopen02g037680 Sopen02g038120 Sopen03g001090 Sopen03g001410 Sopen03g001800 Sopen03g001830 Sopen03g002840 Sopen03g003510 Sopen03g003660 Sopen03g005790 Sopen03g006400 Sopen03g006570 Sopen03g008330 Sopen03g008570 Sopen03g008640 Sopen03g009150 Sopen03g009230 Sopen03g009790 Sopen03g010010
Sopen03g010410 Sopen03g010590 Sopen03g011200 Sopen03g011210 Sopen03g012500 Sopen03g012810 Sopen03g012850 Sopen03g013200 Sopen03g013750 Sopen03g013770 Sopen03g013780 Sopen03g013970 Sopen03g014120 Sopen03g014140 Sopen03g014150 Sopen03g014470 Sopen03g014690 Sopen03g015080 Sopen03g015240 Sopen03g015490 Sopen03g015660 Sopen03g015780 Sopen03g015840 Sopen03g016030 Sopen03g016220
Sopen03g016780 Sopen03g017290 Sopen03g017420 Sopen03g017440 Sopen03g017670 Sopen03g017750 Sopen03g017830 Sopen03g017860 Sopen03g017970 Sopen03g018340 Sopen03g019020 Sopen03g019070 Sopen03g019080 Sopen03g019270 Sopen03g019660 Sopen03g020250 Sopen03g020650 Sopen03g020660 Sopen03g020670 Sopen03g020910 Sopen03g021100 Sopen03g021440 Sopen03g021490 Sopen03g022790 Sopen03g023720
Sopen03g023740 Sopen03g023780 Sopen03g024870 Sopen03g025150 Sopen03g025290 Sopen03g025760 Sopen03g025910 Sopen03g026030 Sopen03g026400 Sopen03g026920 Sopen03g027580 Sopen03g028930 Sopen03g030760 Sopen03g032200 Sopen03g032670 Sopen03g033310 Sopen03g033800 Sopen03g033860 Sopen03g033940 Sopen03g034180 Sopen03g034200 Sopen03g034370 Sopen03g034400 Sopen03g034490 Sopen03g034750
Sopen03g035700 Sopen03g036770 Sopen03g036830 Sopen03g038580 Sopen03g038840 Sopen03g039200 Sopen03g039700 Sopen03g039730 Sopen03g040950 Sopen03g041660 Sopen04g001600 Sopen04g003700 Sopen04g003740 Sopen04g003850 Sopen04g003890 Sopen04g004800 Sopen04g006340 Sopen04g006640 Sopen04g007220 Sopen04g008160 Sopen04g008170 Sopen04g008430 Sopen04g008600 Sopen04g008670 Sopen04g008830
Sopen04g008970 Sopen04g009320 Sopen04g009470 Sopen04g009740 Sopen04g009820 Sopen04g009990 Sopen04g010230 Sopen04g010250 Sopen04g010490 Sopen04g011220 Sopen04g011230 Sopen04g011290 Sopen04g011320 Sopen04g011650 Sopen04g011860 Sopen04g011970 Sopen04g012130 Sopen04g012200 Sopen04g012260 Sopen04g012280 Sopen04g012460 Sopen04g012470 Sopen04g012780 Sopen04g013040 Sopen04g013600
Sopen04g013690 Sopen04g014200 Sopen04g014430 Sopen04g014500 Sopen04g014510 Sopen04g014840 Sopen04g014860 Sopen04g014910 Sopen04g015760 Sopen04g015910 Sopen04g015980 Sopen04g016170 Sopen04g016400 Sopen04g016530 Sopen04g016630 Sopen04g016920 Sopen04g016960 Sopen04g016990 Sopen04g017190 Sopen04g017560 Sopen04g017750 Sopen04g017790 Sopen04g017830 Sopen04g018390 Sopen04g018720
Sopen04g018970 Sopen04g019080 Sopen04g019570 Sopen04g019750 Sopen04g020220 Sopen04g020230 Sopen04g020660 Sopen04g020870 Sopen04g021570 Sopen04g021900 Sopen04g022310 Sopen04g022420 Sopen04g023970 Sopen04g024510 Sopen04g025120 Sopen04g026080 Sopen04g027310 Sopen04g027960 Sopen04g029320 Sopen04g029540 Sopen04g032760 Sopen04g032860 Sopen04g032910 Sopen04g032980 Sopen04g033170
Sopen04g033980 Sopen04g034400 Sopen04g034560 Sopen04g035550 Sopen04g035750 Sopen05g002120 Sopen05g002340 Sopen05g004030 Sopen05g004320 Sopen05g004590 Sopen05g005640 Sopen05g005660 Sopen05g006920 Sopen05g006970 Sopen05g008320 Sopen05g008470 Sopen05g009390 Sopen05g009620 Sopen05g009920 Sopen05g010110 Sopen05g010250 Sopen05g010450 Sopen05g010690 Sopen05g010700 Sopen05g011090
Sopen05g011270 Sopen05g011440 Sopen05g011600 Sopen05g012190 Sopen05g012780 Sopen05g013160 Sopen05g013200 Sopen05g013300 Sopen05g013380 Sopen05g013550 Sopen05g013560 Sopen05g013640 Sopen05g013720 Sopen05g014230 Sopen05g014510 Sopen05g015010 Sopen05g015190 Sopen05g015360 Sopen05g015400 Sopen05g016330 Sopen05g016360 Sopen05g016390 Sopen05g016450 Sopen05g016570 Sopen05g016800
Sopen05g016830 Sopen05g016890 Sopen05g017370 Sopen05g017710 Sopen05g017930 Sopen05g017940 Sopen05g018590 Sopen05g018660 Sopen05g019070 Sopen05g019160 Sopen05g019170 Sopen05g020000 Sopen05g020100 Sopen05g020330 Sopen05g020400 Sopen05g020410 Sopen05g020420 Sopen05g020440 Sopen05g020550 Sopen05g020640 Sopen05g020730 Sopen05g020820 Sopen05g020830 Sopen05g020960 Sopen05g021090
Sopen05g021190 Sopen05g021220 Sopen05g021490 Sopen05g021940 Sopen05g021980 Sopen05g023270 Sopen05g023540 Sopen05g023680 Sopen05g023960 Sopen05g024110 Sopen05g024120 Sopen05g024250 Sopen05g024390 Sopen05g024440 Sopen05g024530 Sopen05g024580 Sopen05g024670 Sopen05g024880 Sopen05g025370 Sopen05g025450 Sopen05g025570 Sopen05g025630 Sopen05g026150 Sopen05g026400 Sopen05g026790
Sopen05g027690 Sopen05g028880 Sopen05g028890 Sopen05g029030 Sopen05g029090 Sopen05g029180 Sopen05g029730 Sopen05g033670 Sopen05g033680 Sopen06g001390 Sopen06g001560 Sopen06g001970 Sopen06g002420 Sopen06g002650 Sopen06g003340 Sopen06g003720 Sopen06g004090 Sopen06g004120 Sopen06g004940 Sopen06g005170 Sopen06g005210 Sopen06g005260 Sopen06g005290 Sopen06g005960 Sopen06g006250
Sopen06g006360 Sopen06g006370 Sopen06g006380 Sopen06g006800 Sopen06g006810 Sopen06g006890 Sopen06g006950 Sopen06g007170 Sopen06g007180 Sopen06g007290 Sopen06g007520 Sopen06g007530 Sopen06g007820 Sopen06g008150 Sopen06g008250 Sopen06g008510 Sopen06g008520 Sopen06g008560 Sopen06g008590 Sopen06g009240 Sopen06g009250 Sopen06g009280 Sopen06g009290 Sopen06g009300 Sopen06g009310
Sopen06g009590 Sopen06g009600 Sopen06g009640 Sopen06g010040 Sopen06g010270 Sopen06g010520 Sopen06g010650 Sopen06g010870 Sopen06g010950 Sopen06g011090 Sopen06g011100 Sopen06g011110 Sopen06g011340 Sopen06g011360 Sopen06g012070 Sopen06g012090 Sopen06g012320 Sopen06g012330 Sopen06g012390 Sopen06g012480 Sopen06g012600 Sopen06g012990 Sopen06g013040 Sopen06g013290 Sopen06g013450
Sopen06g013590 Sopen06g013680 Sopen06g013880 Sopen06g014280 Sopen06g014350 Sopen06g014450 Sopen06g015490 Sopen06g015600 Sopen06g015610 Sopen06g015790 Sopen06g016360 Sopen06g016390 Sopen06g016400 Sopen06g016700 Sopen06g016710 Sopen06g020010 Sopen06g020740 Sopen06g020950 Sopen06g022690 Sopen06g022790 Sopen06g025390 Sopen06g026630 Sopen06g026720 Sopen06g026730 Sopen06g027050
Sopen06g027560 Sopen06g028230 Sopen06g030840 Sopen06g031030 Sopen06g031590 Sopen06g032460 Sopen06g032730 Sopen06g033080 Sopen06g033220 Sopen06g033280 Sopen06g033600 Sopen06g035340 Sopen07g001960 Sopen07g002210 Sopen07g002220 Sopen07g002540 Sopen07g002720 Sopen07g003130 Sopen07g004140 Sopen07g004210 Sopen07g004610 Sopen07g005360 Sopen07g005760 Sopen07g006300 Sopen07g006640
Sopen07g006750 Sopen07g006880 Sopen07g007230 Sopen07g007610 Sopen07g007650 Sopen07g007660 Sopen07g007670 Sopen07g007720 Sopen07g007730 Sopen07g007940 Sopen07g008070 Sopen07g008280 Sopen07g008310 Sopen07g008500 Sopen07g008820 Sopen07g008830 Sopen07g009080 Sopen07g009090 Sopen07g009250 Sopen07g009380 Sopen07g009450 Sopen07g009460 Sopen07g009480 Sopen07g009490 Sopen07g009500
Sopen07g009690 Sopen07g010030 Sopen07g010120 Sopen07g010320 Sopen07g010740 Sopen07g011280 Sopen07g011490 Sopen07g011550 Sopen07g011780 Sopen07g011810 Sopen07g012200 Sopen07g012650 Sopen07g012980 Sopen07g013330 Sopen07g013570 Sopen07g013600 Sopen07g013620 Sopen07g014070 Sopen07g014080 Sopen07g014160 Sopen07g014190 Sopen07g014390 Sopen07g014450 Sopen07g014460 Sopen07g014600
Sopen07g014630 Sopen07g014640 Sopen07g015090 Sopen07g015130 Sopen07g015430 Sopen07g015690 Sopen07g015730 Sopen07g015790 Sopen07g016030 Sopen07g016090 Sopen07g016190 Sopen07g016260 Sopen07g016840 Sopen07g016850 Sopen07g017030 Sopen07g017290 Sopen07g017460 Sopen07g017690 Sopen07g017800 Sopen07g018940 Sopen07g019760 Sopen07g020030 Sopen07g020810 Sopen07g021530 Sopen07g022130
Sopen07g022200 Sopen07g022370 Sopen07g022490 Sopen07g022930 Sopen07g025040 Sopen07g025880 Sopen07g028020 Sopen07g028830 Sopen07g029140 Sopen07g029550 Sopen07g029560 Sopen07g031210 Sopen07g031460 Sopen07g031660 Sopen07g032100 Sopen07g032240 Sopen07g033250 Sopen07g033810 Sopen07g034430 Sopen07g034570 Sopen07g034740 Sopen08g002220 Sopen08g005040 Sopen08g005730 Sopen08g005810
Sopen08g006040 Sopen08g006050 Sopen08g006250 Sopen08g006300 Sopen08g006580 Sopen08g006590 Sopen08g006600 Sopen08g006630 Sopen08g006660 Sopen08g006860 Sopen08g006920 Sopen08g007300 Sopen08g007460 Sopen08g007630 Sopen08g007650 Sopen08g007880 Sopen08g007900 Sopen08g008430 Sopen08g008620 Sopen08g008800 Sopen08g008810 Sopen08g008930 Sopen08g009360 Sopen08g009590 Sopen08g010660
Sopen08g010790 Sopen08g011220 Sopen08g011330 Sopen08g011520 Sopen08g011560 Sopen08g012190 Sopen08g012200 Sopen08g012260 Sopen08g012320 Sopen08g012340 Sopen08g012850 Sopen08g013200 Sopen08g013210 Sopen08g013650 Sopen08g013880 Sopen08g013960 Sopen08g014050 Sopen08g014090 Sopen08g014180 Sopen08g014250 Sopen08g014640 Sopen08g014780 Sopen08g014880 Sopen08g015400 Sopen08g015440
Sopen08g015510 Sopen08g015590 Sopen08g015750 Sopen08g015850 Sopen08g015880 Sopen08g016080 Sopen08g016090 Sopen08g016180 Sopen08g016190 Sopen08g016500 Sopen08g017010 Sopen08g017190 Sopen08g017580 Sopen08g017590 Sopen08g018820 Sopen08g018920 Sopen08g018980 Sopen08g019660 Sopen08g019940 Sopen08g022840 Sopen08g023360 Sopen08g024010 Sopen08g024750 Sopen08g025000 Sopen08g026480
Sopen08g027900 Sopen08g028990 Sopen08g029690 Sopen08g030040 Sopen09g002050 Sopen09g002140 Sopen09g002540 Sopen09g003120 Sopen09g004360 Sopen09g004530 Sopen09g004660 Sopen09g005400 Sopen09g005790 Sopen09g007380 Sopen09g007530 Sopen09g008890 Sopen09g009130 Sopen09g009180 Sopen09g009290 Sopen09g009640 Sopen09g009650 Sopen09g009700 Sopen09g009820 Sopen09g010290 Sopen09g010470
Sopen09g011420 Sopen09g011550 Sopen09g011750 Sopen09g011920 Sopen09g011960 Sopen09g012580 Sopen09g012850 Sopen09g012870 Sopen09g013340 Sopen09g013530 Sopen09g013540 Sopen09g013550 Sopen09g014120 Sopen09g014480 Sopen09g014670 Sopen09g014780 Sopen09g014840 Sopen09g015170 Sopen09g015180 Sopen09g015950 Sopen09g015960 Sopen09g016070 Sopen09g016090 Sopen09g016250 Sopen09g016360
Sopen09g017560 Sopen09g017830 Sopen09g017960 Sopen09g018180 Sopen09g018200 Sopen09g018240 Sopen09g018420 Sopen09g019020 Sopen09g019100 Sopen09g019570 Sopen09g019580 Sopen09g019650 Sopen09g019790 Sopen09g019850 Sopen09g019880 Sopen09g020010 Sopen09g020190 Sopen09g020590 Sopen09g021140 Sopen09g021180 Sopen09g021610 Sopen09g022010 Sopen09g022240 Sopen09g022310 Sopen09g023190
Sopen09g024000 Sopen09g026760 Sopen09g026910 Sopen09g028350 Sopen09g029210 Sopen09g029750 Sopen09g030690 Sopen09g032490 Sopen09g033340 Sopen09g034010 Sopen09g034410 Sopen09g035260 Sopen09g035810 Sopen09g036270 Sopen10g003170 Sopen10g004370 Sopen10g004740 Sopen10g006460 Sopen10g006470 Sopen10g006670 Sopen10g007000 Sopen10g007050 Sopen10g007110 Sopen10g007310 Sopen10g007460
Sopen10g007910 Sopen10g008270 Sopen10g008810 Sopen10g009010 Sopen10g009040 Sopen10g009300 Sopen10g009710 Sopen10g009790 Sopen10g009810 Sopen10g009910 Sopen10g009980 Sopen10g010100 Sopen10g010130 Sopen10g010260 Sopen10g010410 Sopen10g010670 Sopen10g010760 Sopen10g010960 Sopen10g010970 Sopen10g011020 Sopen10g011150 Sopen10g011300 Sopen10g011310 Sopen10g011340 Sopen10g011350
Sopen10g011370 Sopen10g011730 Sopen10g011940 Sopen10g012120 Sopen10g012480 Sopen10g012790 Sopen10g012820 Sopen10g013280 Sopen10g013500 Sopen10g013610 Sopen10g013810 Sopen10g014050 Sopen10g014060 Sopen10g014070 Sopen10g014080 Sopen10g014330 Sopen10g014960 Sopen10g015140 Sopen10g015460 Sopen10g015700 Sopen10g015710 Sopen10g015750 Sopen10g015760 Sopen10g015820 Sopen10g015850
Sopen10g016090 Sopen10g016100 Sopen10g016150 Sopen10g016760 Sopen10g017220 Sopen10g017240 Sopen10g018590 Sopen10g018860 Sopen10g019780 Sopen10g020180 Sopen10g021240 Sopen10g021270 Sopen10g021830 Sopen10g021910 Sopen10g021970 Sopen10g022760 Sopen10g023040 Sopen10g023050 Sopen10g023570 Sopen10g024210 Sopen10g024390 Sopen10g024940 Sopen10g024970 Sopen10g025720 Sopen10g025900
Sopen10g025990 Sopen10g026300 Sopen10g026330 Sopen10g026550 Sopen10g028820 Sopen10g030910 Sopen10g031200 Sopen10g031760 Sopen10g031850 Sopen10g032600 Sopen10g032740 Sopen10g033540 Sopen10g033930 Sopen11g001020 Sopen11g002240 Sopen11g004850 Sopen11g004970 Sopen11g005250 Sopen11g005670 Sopen11g009800 Sopen11g010100 Sopen11g010300 Sopen11g011550 Sopen11g011760 Sopen11g011770
Sopen11g011840 Sopen11g012080 Sopen11g012090 Sopen11g012280 Sopen11g012310 Sopen11g012340 Sopen11g012360 Sopen11g012570 Sopen11g012930 Sopen11g012980 Sopen11g013150 Sopen11g013270 Sopen11g013430 Sopen11g013500 Sopen11g014100 Sopen11g014380 Sopen11g014610 Sopen11g014730 Sopen11g014890 Sopen11g014960 Sopen11g015020 Sopen11g015090 Sopen11g015230 Sopen11g015240 Sopen11g015380
Sopen11g015840 Sopen11g015920 Sopen11g015940 Sopen11g016150 Sopen11g016270 Sopen11g016500 Sopen11g016510 Sopen11g016960 Sopen11g017090 Sopen11g017810 Sopen11g017830 Sopen11g018480 Sopen11g018730 Sopen11g018740 Sopen11g018770 Sopen11g018960 Sopen11g019000 Sopen11g019010 Sopen11g019090 Sopen11g019430 Sopen11g019530 Sopen11g019830 Sopen11g020220 Sopen11g020640 Sopen11g020830
Sopen11g021060 Sopen11g021310 Sopen11g021370 Sopen11g021530 Sopen11g021560 Sopen11g021610 Sopen11g021770 Sopen11g021780 Sopen11g021790 Sopen11g021800 Sopen11g021890 Sopen11g022670 Sopen11g022790 Sopen11g023100 Sopen11g024640 Sopen11g027130 Sopen11g027560 Sopen11g027590 Sopen11g027690 Sopen11g027910 Sopen11g028300 Sopen11g028620 Sopen11g029510 Sopen11g030220 Sopen11g030500
Sopen11g030820 Sopen12g002150 Sopen12g002170 Sopen12g003040 Sopen12g003060 Sopen12g003320 Sopen12g004760 Sopen12g005450 Sopen12g005820 Sopen12g006580 Sopen12g008100 Sopen12g008440 Sopen12g009090 Sopen12g009740 Sopen12g010840 Sopen12g010890 Sopen12g011400 Sopen12g011540 Sopen12g012120 Sopen12g012300 Sopen12g012440 Sopen12g012740 Sopen12g013070 Sopen12g013280 Sopen12g013630
Sopen12g013680 Sopen12g013700 Sopen12g013780 Sopen12g014110 Sopen12g014280 Sopen12g014690 Sopen12g014940 Sopen12g014950 Sopen12g015010 Sopen12g015160 Sopen12g015280 Sopen12g015370 Sopen12g015460 Sopen12g015570 Sopen12g015640 Sopen12g015740 Sopen12g016080 Sopen12g016740 Sopen12g016890 Sopen12g017220 Sopen12g017830 Sopen12g018020 Sopen12g018570 Sopen12g018700 Sopen12g018940
Sopen12g019080 Sopen12g019240 Sopen12g019410 Sopen12g019450 Sopen12g019480 Sopen12g019900 Sopen12g020700 Sopen12g020840 Sopen12g020950 Sopen12g020980 Sopen12g021500 Sopen12g021830 Sopen12g021870 Sopen12g021880 Sopen12g021980 Sopen12g022860 Sopen12g024670 Sopen12g024860 Sopen12g025030 Sopen12g025300 Sopen12g026230 Sopen12g026240 Sopen12g026430 Sopen12g026530 Sopen12g026580
Sopen12g026780 Sopen12g026810 Sopen12g027190 Sopen12g027590 Sopen12g028430 Sopen12g028460 Sopen12g028470 Sopen12g028720 Sopen12g028790 Sopen12g028910 Sopen12g029970 Sopen12g031870 Sopen12g032000 Sopen12g033990 Sopen12g034050 Sopen12g034910

Regulon: Sopen02g032660 targets
